C.cajan_44547 targets
Cajanus cajan, PlantRegMap

Method: promoter motif matches that lie in conserved elements or pass the FunTFBS conservation filter

Targets with a functional binding site (FunTFBS) (24):
C.cajan_32087, C.cajan_19978, C.cajan_04015, C.cajan_35725, C.cajan_23990, C.cajan_43674, C.cajan_13126, C.cajan_37968, C.cajan_06723, C.cajan_38204, C.cajan_24676, C.cajan_43756, C.cajan_33155, C.cajan_15711, C.cajan_25670, C.cajan_25958, C.cajan_08038, C.cajan_01701, C.cajan_33620, C.cajan_45355, C.cajan_18047, C.cajan_10990, C.cajan_12391, C.cajan_04030

Targets with a motif in a conserved element (223):
C.cajan_05566, C.cajan_28038, C.cajan_23224, C.cajan_17386, C.cajan_28125, C.cajan_26775, C.cajan_36067, C.cajan_23464, C.cajan_04139, C.cajan_07230, C.cajan_19019, C.cajan_25485, C.cajan_14718, C.cajan_09593, C.cajan_02497, C.cajan_31071, C.cajan_19569, C.cajan_23489, C.cajan_09930, C.cajan_00688, C.cajan_05246, C.cajan_09456, C.cajan_08829, C.cajan_13496, C.cajan_11240,
C.cajan_10459, C.cajan_09129, C.cajan_39923, C.cajan_31875, C.cajan_21840, C.cajan_07462, C.cajan_35494, C.cajan_04108, C.cajan_08474, C.cajan_00369, C.cajan_14469, C.cajan_03679, C.cajan_02639, C.cajan_06579, C.cajan_06715, C.cajan_42712, C.cajan_17575, C.cajan_17291, C.cajan_23983, C.cajan_10703, C.cajan_33500, C.cajan_23467, C.cajan_40451, C.cajan_21301, C.cajan_02961,
C.cajan_09591, C.cajan_26829, C.cajan_18847, C.cajan_18040, C.cajan_19620, C.cajan_16122, C.cajan_06186, C.cajan_23157, C.cajan_05991, C.cajan_35272, C.cajan_27745, C.cajan_12935, C.cajan_30316, C.cajan_44442, C.cajan_13495, C.cajan_33252, C.cajan_09568, C.cajan_30167, C.cajan_29328, C.cajan_38961, C.cajan_39694, C.cajan_07221, C.cajan_33925, C.cajan_29182, C.cajan_05813,
C.cajan_35092, C.cajan_39344, C.cajan_26520, C.cajan_29254, C.cajan_46834, C.cajan_38114, C.cajan_20189, C.cajan_33425, C.cajan_38618, C.cajan_38509, C.cajan_38767, C.cajan_17174, C.cajan_25964, C.cajan_12062, C.cajan_08130, C.cajan_01477, C.cajan_10906, C.cajan_04861, C.cajan_02094, C.cajan_32432, C.cajan_25248, C.cajan_28265, C.cajan_28073, C.cajan_25808, C.cajan_20163,
C.cajan_24579, C.cajan_19729, C.cajan_09966, C.cajan_44178, C.cajan_06040, C.cajan_13410, C.cajan_26777, C.cajan_30601, C.cajan_17624, C.cajan_37776, C.cajan_10463, C.cajan_12699, C.cajan_18692, C.cajan_22873, C.cajan_18990, C.cajan_26328, C.cajan_25595, C.cajan_08054, C.cajan_36182, C.cajan_01760, C.cajan_04296, C.cajan_30848, C.cajan_32310, C.cajan_05099, C.cajan_09343,
C.cajan_21300, C.cajan_26832, C.cajan_08483, C.cajan_06804, C.cajan_14699, C.cajan_17878, C.cajan_10908, C.cajan_05415, C.cajan_17103, C.cajan_18693, C.cajan_24809, C.cajan_32229, C.cajan_02699, C.cajan_26810, C.cajan_32168, C.cajan_04145, C.cajan_21701, C.cajan_31052, C.cajan_38213, C.cajan_25841, C.cajan_23520, C.cajan_12676, C.cajan_27516, C.cajan_14828, C.cajan_05624,
C.cajan_21661, C.cajan_17234, C.cajan_35523, C.cajan_26231, C.cajan_22765, C.cajan_17576, C.cajan_15980, C.cajan_09551, C.cajan_00230, C.cajan_23661, C.cajan_39992, C.cajan_09978, C.cajan_04353, C.cajan_35585, C.cajan_03152, C.cajan_19027, C.cajan_42378, C.cajan_04763, C.cajan_41044, C.cajan_02448, C.cajan_17244, C.cajan_06418, C.cajan_04120, C.cajan_23800, C.cajan_21105,
C.cajan_41392, C.cajan_12746, C.cajan_01538, C.cajan_12491, C.cajan_08209, C.cajan_13441, C.cajan_31076, C.cajan_18986, C.cajan_26939, C.cajan_28602, C.cajan_22449, C.cajan_23615, C.cajan_12698, C.cajan_06506, C.cajan_22543, C.cajan_33432, C.cajan_19450, C.cajan_29533, C.cajan_20188, C.cajan_26333, C.cajan_10128, C.cajan_28567, C.cajan_27240, C.cajan_20162, C.cajan_21653,
C.cajan_07477, C.cajan_22961, C.cajan_07385, C.cajan_32962, C.cajan_10987, C.cajan_10926, C.cajan_44835, C.cajan_33841, C.cajan_00676, C.cajan_05237, C.cajan_37900, C.cajan_37580, C.cajan_23927, C.cajan_34048, C.cajan_40327, C.cajan_26009, C.cajan_17918, C.cajan_02975, C.cajan_45211, C.cajan_36376, C.cajan_12480, C.cajan_16305, C.cajan_44510
